# C5-Branched dibasic acid metabolism - Pseudomonas simiae PCL1751
KEGG pathway pfw00660
Organism: Pseudomonas simiae PCL1751 (Prokaryotes > Bacteria > other Gammaproteobacteria > Pseudomonas)
Projected from a reference pathway through KEGG orthologs, so not all of it need apply to this organism.
Class: Metabolism > Carbohydrate metabolism

Isoleucine biosynthesis, pyruvate => 2-oxobutanoate (module M00535, partly present):
(1) Pyruvate => (R)-2-Methylmalate. Reaction R07399. No gene is listed for this step.
(2) (R)-2-Methylmalate <=> 2-Methylmaleate. (R)-2-Methylmalate <=> 2-Methylmaleate + H2O (R03896, EC 4.2.1.35). Catalysed by 3-isopropylmalate/(R)-2-methylmalate dehydratase large subunit: leuC (PF1751_v1c18580), leuC (PF1751_v1c37020); 3-isopropylmalate/(R)-2-methylmalate dehydratase small subunit: leuD (PF1751_v1c18590), leuD (PF1751_v1c37010).
(3) 2-Methylmaleate <=> D-erythro-3-Methylmalate. 2-Methylmaleate + H2O <=> D-erythro-3-Methylmalate (R03898, EC 4.2.1.35). Catalysed by 3-isopropylmalate/(R)-2-methylmalate dehydratase large subunit: leuC; 3-isopropylmalate/(R)-2-methylmalate dehydratase small subunit: leuD.
(4) D-erythro-3-Methylmalate <=> 2-Oxobutanoate. 2-Oxobutanoate + CO2 + NADH + H+ <=> D-erythro-3-Methylmalate + NAD+ (R00994, EC 1.1.1.85). Catalysed by 3-isopropylmalate dehydrogenase: leuB (PF1751_v1c36990).

Further reactions:
* Pyruvate => (S)-2-Acetolactate. (S)-2-Acetolactate + CO2 <=> 2 Pyruvate (R00226, EC 2.2.1.6). Catalysed by acetolactate synthase I/II/III large subunit: PF1751_v1c14840, PF1751_v1c16330, PF1751_v1c25910, ilvB (PF1751_v1c46710); acetolactate synthase I/III small subunit: ilvH (PF1751_v1c46700).
* Itaconate <=> Itaconyl-CoA. ATP + Itaconate + CoA <=> ADP + Orthophosphate + Itaconyl-CoA (R02404, EC 6.2.1.5). Catalysed by succinyl-CoA synthetase alpha subunit: sucD (PF1751_v1c17700); succinyl-CoA synthetase beta subunit: sucC (PF1751_v1c17690).
* Itaconyl-CoA <=> Itaconate. Succinyl-CoA + Itaconate <=> Succinate + Itaconyl-CoA (R02407, EC 2.8.3.-). Catalysed by itaconate CoA-transferase: PF1751_v1c29040.
* (3S)-Citramalyl-CoA <=> Pyruvate. (3S)-Citramalyl-CoA <=> Acetyl-CoA + Pyruvate (R00237, EC 4.1.3.25). Catalysed by (S)-citramalyl-CoA lyase: PF1751_v1c29030.
* (3S)-Citramalyl-CoA <=> Itaconyl-CoA. (3S)-Citramalyl-CoA <=> Itaconyl-CoA + H2O (R02491, EC 4.2.1.56). Catalysed by itaconyl-CoA hydratase / mesaconyl-C4 CoA hydratase: PF1751_v1c29070.
* (S)-2-Methylmalate <=> (3S)-Citramalyl-CoA. Succinyl-CoA + (S)-2-Methylmalate <=> Succinate + (3S)-Citramalyl-CoA (R03154, EC 2.8.3.22). Catalysed by itaconate CoA-transferase: PF1751_v1c29040.
